Fatty acid biosynthesis in Prunus yedoensis var. nudiflora

Class: Lipid metabolism. Proteins placed by automatic annotation (unreviewed entries).

Member: 3-oxoacyl-[acyl-carrier-protein] reductase (EC 1.1.1.100). Genes: Pyn_33718 (A0A314XH46), Pyn_28242 (A0A315A682)
  a (3R)-hydroxyacyl-[ACP] + NADP(+) = a 3-oxoacyl-[ACP] + NADPH + H(+) [RHEA:17397]
Member: very-long-chain 3-oxoacyl-CoA synthase (EC 2.3.1.199). Genes: Pyn_27626 (A0A314UCY3), Pyn_00963 (A0A314XFM9), Pyn_31922 (A0A314XL91), Pyn_13119 (A0A314XPE3), Pyn_40096 (A0A314XQB8), Pyn_33762 (A0A314XRJ0), Pyn_22141 (A0A314XST4), Pyn_27454 (A0A314XVM5), Pyn_22939 (A0A314XYK1), Pyn_22989 (A0A314Y3X0), Pyn_36953 (A0A314Y6Z5), Pyn_24684 (A0A314Y8C1), Pyn_39503 (A0A314YI96), Pyn_38509 (A0A314YN20), Pyn_27405 (A0A314YY20), Pyn_08249 (A0A314YZB8), Pyn_13892 (A0A314ZAW9), Pyn_05717 (A0A314ZBN1), Pyn_13893 (A0A314ZCK1), Pyn_33146 (A0A314ZDJ6), Pyn_13890 (A0A314ZED0), Pyn_13891 (A0A314ZGZ3), Pyn_13894 (A0A314ZI16), Pyn_15881 (A0A314ZJX7), Pyn_38286 (A0A314ZP11)
  a very-long-chain acyl-CoA + malonyl-CoA + H(+) = a very-long-chain 3-oxoacyl-CoA + CO2 + CoA [RHEA:32727]
Member: very-long-chain (3R)-3-hydroxyacyl-CoA dehydratase (EC 4.2.1.134). Genes: Pyn_04551 (A0A314UF74), Pyn_36453 (A0A314Y541), Pyn_38677 (A0A314YC66)
  a very-long-chain (3R)-3-hydroxyacyl-CoA = a very-long-chain (2E)-enoyl-CoA + H2O [RHEA:45812]
Other members. Genes: Pyn_40808 (A0A314UR45), Pyn_10474 (A0A314V4A3), Pyn_11194 (A0A314YK13), Pyn_32007 (A0A314Z340), Pyn_08250 (A0A314Z4P5), Pyn_13895 (A0A314Z507), Pyn_31120 (A0A314ZHP0)
